Organism: Musa balbisiana
Source: MbalbisianaCyc enzyme list, placed on PMN pathways by enzyme name (computationally predicted pathway/genome database)

Reactions in order:
1. H+ + nitrate + NADH => nitrite + H2O + NAD+ (EC 1.7.1.1)
   enzyme: nitrate reductase, encoded by ITC1587_BCHR9_G26369, ITC1587_BCHR3_G05806, ITC1587_BCHR8_G24068, ITC1587_BCHR5_G12179
2. nitrite + 6 reduced ferredoxin [iron-sulfur] cluster + 8 H+ => ammonium + 2 H2O + 6 oxidized ferredoxin [iron-sulfur] cluster (EC 1.7.7.1)
   enzyme: ferredoxin--nitrite reductase, encoded by ITC1587_BCHR9_G26345, ITC1587_BCHR5_G14225
3. ammonium + L-glutamate + ATP => H+ + L-glutamine + ADP + phosphate (EC 6.3.1.2)
   enzyme: glutamine synthetase, encoded by ITC1587_BCHR9_G26381, ITC1587_BCHR9_G26554, ITC1587_BCHRUN_RANDOM_G34656, ITC1587_BCHR3_G05824, ITC1587_BCHR3_G05994, ITC1587_BCHRUN_RANDOM_G37508, ITC1587_BCHR3_G07318, ITC1587_BCHR1_G01332, ITC1587_BCHR1_G01969, ITC1587_BCHR8_G24755

Genes (16): ITC1587_BCHR9_G26369, ITC1587_BCHR3_G05806, ITC1587_BCHR8_G24068, ITC1587_BCHR5_G12179, ITC1587_BCHR9_G26345, ITC1587_BCHR5_G14225, ITC1587_BCHR9_G26381, ITC1587_BCHR9_G26554, ITC1587_BCHRUN_RANDOM_G34656, ITC1587_BCHR3_G05824, ITC1587_BCHR3_G05994, ITC1587_BCHRUN_RANDOM_G37508, ITC1587_BCHR3_G07318, ITC1587_BCHR1_G01332, ITC1587_BCHR1_G01969, ITC1587_BCHR8_G24755

Pathway name: nitrate reduction II (assimilatory)

Identifier: PWY-381
Synonyms: nitrate assimilation
Pathway class: Nitrate Reduction
Evidence in the reference record: computational

Summary (from the reference record of this pathway):
In plants, nitrate is an important source of nitrogen. Nitrate assimilation begins with the uptake of nitrate from the soil by the root. Root epidermal and cortical cells are the first to actively transport nitrate into their cytosols. Nitrate then crosses the endodermis of the root and is released into the xylem. After long distance transport up the xylem, nitrate is again actively transported into the cells of the leaf. Once in the cell, nitrate can be stored in the vacuole (due to toxicity) or reduced to nitrite by the enzyme nitrate reductase (NR). Nitrite is transported into the chloroplast, where it is reduced to ammonia by nitrite reductase (NiR). The final step of the pathway is the incorporation of ammonia into glutamine by glutamine synthetase.
